EMBL GEMs Sulfobacillus thermosulfidooxidans DSM 9293: Membrane bioenergetics
Organism: Sulfobacillus thermosulfidooxidans DSM 9293
3 reactions and 8 genes.
The model file names no subsystems; reactions are grouped by the subsystem or pathway that their identifiers have in BiGG, VMH, KEGG or MetaCyc, so a group may be only a fragment of its pathway.

1. Menaquinol oxidase  71 protons
   2 H+ [cytosol] + 0.5 O2 [cytosol] + Menaquinol 7 [cytosol] → H2O [cytosol] + 2 H+ [extracellular space] + Menaquinone 7 [cytosol]
   Genes: WP_020376368.1 and WP_084661348.1

2. NADH dehydrogenase  Menaquinone 7  no proton
   H+ + NADH + Menaquinone 7 → NAD+ + Menaquinol 7  (cytosol)
   Genes: WP_020374324.1 or WP_020374770.1

3. Menauinol oxidase  72 protons
   4 H+ [cytosol] + 0.5 O2 [cytosol] + Menaquinol 7 [cytosol] → H2O [cytosol] + 4 H+ [extracellular space] + Menaquinone 7 [cytosol]
   Genes: WP_020375985.1 and WP_020375986.1 and WP_020375988.1 and WP_084661417.1

Genes: WP_020376368.1, WP_084661348.1, WP_020375985.1, WP_020375986.1, WP_020375988.1, WP_084661417.1, WP_020374324.1, WP_020374770.1